A KEGG organism pathway
Organism: Sellimonas caecigallum (Prokaryotes > Bacteria > Clostridia > Sellimonas)
The steps and any description are KEGG's general ones. This genome's genes are matched to them by orthology.
Only part of this genome's gene assignments is listed here.

[Genes]
  dnaB (ACI3DM_07365): replicative DNA helicase [K02314; EC 5.6.2.3]
  dnaG (ACI3DM_01145): DNA primase [K02316; EC 2.7.7.101]
  polA (ACI3DM_11600): DNA polymerase I [K02335; EC 2.7.7.7]
  dnaN (ACI3DM_06280): DNA polymerase III subunit beta [K02338; EC 2.7.7.7]
  holA (ACI3DM_10210): DNA polymerase III subunit delta [K02340; EC 2.7.7.7]
  holB (ACI3DM_06130): DNA polymerase III subunit delta' [K02341; EC 2.7.7.7]
  dnaX (ACI3DM_05430): DNA polymerase III subunit gamma/tau [K02343; EC 2.7.7.7]
  ruvB (ACI3DM_11225): holliday junction DNA helicase RuvB [K03551; EC 5.6.2.4]
  recA (ACI3DM_11380): recombination protein RecA [K03553]
  ACI3DM_02385: ATP-dependent RecD-like DNA helicase [K03581; EC 3.1.11.5]
  recO (ACI3DM_02500): DNA repair protein RecO (recombination protein O) [K03584]
  recF (ACI3DM_06270): DNA replication and repair protein RecF [K03629]
  recN (ACI3DM_10745): DNA repair protein RecN (Recombination protein N) [K03631]
  recG (ACI3DM_11285): ATP-dependent DNA helicase RecG [K03655; EC 5.6.2.4]
  priA (ACI3DM_02670): primosomal protein N' (replication factor Y) (superfamily II helicase) [K04066; EC 5.6.2.4]
  recJ (ACI3DM_02005): single-stranded-DNA-specific exonuclease [K07462; EC 3.1.-.-]
  addA (ACI3DM_09460): ATP-dependent helicase/nuclease subunit A [K16898; EC 5.6.2.4, 3.1.-.-]
  addB (ACI3DM_09455): ATP-dependent helicase/nuclease subunit B [K16899; EC 5.6.2.4, 3.1.-.-]

The pathway described above: Homologous recombination - Sellimonas caecigallum
KEGG pathway scag03440
Class: Genetic Information Processing > Replication and repair
